KDO(2)-lipid A biosynthesis in Novosphingobium ginsenosidimutans

Class: Glycolipid biosynthesis. Proteins placed by automatic annotation (unreviewed entries).

Other members. Genes: acpP (FRF71_13020, A0A5B8S8R3)
